Carbohydrate-active enzymes of one genome, by CAZy family (locus or protein name [GenBank protein]).
Glycoside Hydrolases (GH) in 19 proteins; GlycosylTransferases (GT) in 24 proteins; Carbohydrate Esterases (CE) in 5 proteins; Carbohydrate-Binding Modules (CBM) in 3 proteins

GH3
  E4651_09900 [QBY12118.1]
GH13
  E4651_04305 [QBY11174.1]
  E4651_01705 [QBY10719.1]
  E4651_01710 [QBY10720.1]
GH25
  E4651_10530 [QBY12217.1]
GH32
  E4651_03905 [QBY11101.1]
GH33
  E4651_01760 [QBY12475.1]
  E4651_00730 [QBY10552.1]
GH76
  E4651_09540 [QBY12556.1]
GH77
  E4651_07675 (MalQ) [QBY11766.1]
GH183
  E4651_09105 [QBY12550.1]
GHnc
  E4651_03520 [QBY11031.1]
  E4651_02945 [QBY10923.1]
  E4651_03330 [QBY10995.1]
  E4651_09590 [QBY12064.1]
  E4651_03035 [QBY10940.1]
GT2
  E4651_02450 [QBY10850.1]
  E4651_05150 [QBY11319.1]
  E4651_11865 [QBY12425.1]
GT4
  E4651_00975 (MshA) [QBY10591.1]
  E4651_07140 [QBY11672.1]
  E4651_03915 (GlgA) [QBY11103.1]
  E4651_01165 [QBY10627.1]
  E4651_05985 [QBY11463.1]
  E4651_09930 [QBY12124.1]
GT20
  E4651_08835 [QBY11949.1]
GT28
  E4651_07030 (MurG) [QBY12533.1]
GT35
  E4651_06800 (GlgP) [QBY11609.1]
GT39
  E4651_03300 [QBY10989.1]
GT51
  E4651_00570 [QBY10520.1]
  E4651_10465 [QBY12205.1]
GT53
  E4651_11815 [QBY12417.1]
GT81
  E4651_03885 [QBY11097.1]
GT85
  E4651_11820 [QBY12582.1]
GT87
  E4651_10295 [QBY12565.1]
  E4651_09275 [QBY12551.1]
GT89
  E4651_10020 [QBY12139.1]
GT119
  E4651_07035 (FtsW) [QBY11651.1]
  E4651_11375 [QBY12346.1]
GTnc
  E4651_00420 [QBY10493.1]
CE1
  E4651_10015 [QBY12138.1]
  E4651_10010 [QBY12137.1]
CE4
  E4651_00140 [QBY10453.1]
CE9
  E4651_01645 [QBY10707.1]
CE14
  E4651_03815 (MshB) [QBY11084.1]
CBM48+GH13
  E4651_06900 [QBY11626.1]
  E4651_04300 (GlgB) [QBY11173.1]
  E4651_03450 (PulA) [QBY11019.1]

The entry described above is Corynebacterium diphtheriae TH1526.